Organism: Mus musculus (translated from human by orthology)

Regulation collected from pathway and interaction resources:
Myc (Myc proto-oncogene protein) inhibits [this gene product] [SPIKE; PMID 17093053]
Binding partners, no direction known: Mapk14 [SPIKE; PMID 20936779]

Target: Mob3b
Identifier: Q8VE04
Protein name: MOB kinase activator 3B